Organism: Pelagibacterium lacus. Proteins placed by automatic annotation (unreviewed entries).

Sub-pathway: XMP from xanthine
Step 1 of 1: xanthine phosphoribosyltransferase (EC 2.4.2.22); hypoxanthine phosphoribosyltransferase (EC 2.4.2.8). Genes: gpt (DVH29_02655, A0A369W6J5)
  XMP + diphosphate = xanthine + 5-phospho-alpha-D-ribose 1-diphosphate [RHEA:10800]
  IMP + diphosphate = hypoxanthine + 5-phospho-alpha-D-ribose 1-diphosphate [RHEA:17973]
  GMP + diphosphate = guanine + 5-phospho-alpha-D-ribose 1-diphosphate [RHEA:25424]

Pathway: XMP biosynthesis via salvage pathway (purine metabolism) in Pelagibacterium lacus.
